Glycerophospholipid metabolism in Eremothecium sinecaudum (part 2 of 7)
Subsystem of ecModel (Yeast-Species-GEMs, ec_Eremothecium_sinecaudum_GEM), a genome-scale metabolic model of Eremothecium sinecaudum. It holds 895 reactions and 38 genes.

118. PE methyltransferase (1-16:0, 2-16:1), ER membrane (arm)
   phosphatidylethanolamine (1-16:0, 2-16:1) + S-adenosyl-L-methionine → pmet_r_2488  (endoplasmic reticulum membrane)
   Genes: CHO2 or OPI3

119. PE methyltransferase (1-16:0, 2-16:1), ER membrane (No1)
   pmet_r_2488 [endoplasmic reticulum membrane] + 9.7012e-06 prot_A0A0X8HUT1 [cytoplasm] → H+ [endoplasmic reticulum membrane] + S-adenosyl-L-homocysteine [endoplasmic reticulum membrane] + phosphatidyl-N-methylethanolamine (1-16:0, 2-16:1) [endoplasmic reticulum membrane]
   Genes: CHO2

120. phosphatidyl-N-methylethanolamine methyltransferase (1-16:0, 2-16:1), ER membrane (No1)
   S-adenosyl-L-methionine [endoplasmic reticulum membrane] + phosphatidyl-N-methylethanolamine (1-16:0, 2-16:1) [endoplasmic reticulum membrane] + 3.9683e-05 prot_A0A0X8HTK2 [cytoplasm] → H+ [endoplasmic reticulum membrane] + S-adenosyl-L-homocysteine [endoplasmic reticulum membrane] + phosphatidyl-N,N-dimethylethanolamine (1-16:0, 2-16:1) [endoplasmic reticulum membrane]
   Genes: OPI3

121. phosphatidyl-N,N-dimethylethanolamine methyltransferase (1-16:0, 2-16:1), ER membrane (No1)
   S-adenosyl-L-methionine [endoplasmic reticulum membrane] + phosphatidyl-N,N-dimethylethanolamine (1-16:0, 2-16:1) [endoplasmic reticulum membrane] + 3.9683e-05 prot_A0A0X8HTK2 [cytoplasm] → H+ [endoplasmic reticulum membrane] + S-adenosyl-L-homocysteine [endoplasmic reticulum membrane] + phosphatidylcholine (1-16:0, 2-16:1) [endoplasmic reticulum membrane]
   Genes: OPI3

122. PC phospholipase B (1-16:0, 2-16:1), ER membrane (No1)
   H2O [endoplasmic reticulum membrane] + phosphatidylcholine (1-16:0, 2-16:1) [endoplasmic reticulum membrane] + 1.4065e-07 prot_A0A109UXZ4 [cytoplasm] → H+ [endoplasmic reticulum membrane] + palmitoleate [endoplasmic reticulum membrane] + 1-acylglycerophosphocholine (16:0) [endoplasmic reticulum membrane]
   Genes: NTE1

123. PE methyltransferase (1-16:0, 2-16:1), ER membrane (No2)
   pmet_r_2488 [endoplasmic reticulum membrane] + 3.9683e-05 prot_A0A0X8HTK2 [cytoplasm] → H+ [endoplasmic reticulum membrane] + S-adenosyl-L-homocysteine [endoplasmic reticulum membrane] + phosphatidyl-N-methylethanolamine (1-16:0, 2-16:1) [endoplasmic reticulum membrane]
   Genes: OPI3

124. cholinephosphotransferase (1-16:0, 2-16:1), ER membrane, EC 2.7.8.1, 2.7.8.2
   diglyceride (1-16:0, 2-16:1) + CDP-choline → H+ + CMP + phosphatidylcholine (1-16:0, 2-16:1)  (endoplasmic reticulum membrane)
   Genes: EPT1 or CPT1

125. 1-acyl-sn-glycerol-3-phosphate acyltransferase (1-16:0, 2-18:1), ER membrane (arm)
   oleoyl-CoA + 1-acyl-sn-glycerol 3-phosphate (16:0) → pmet_r_2333  (endoplasmic reticulum membrane)
   Genes: SLC1 or ALE1

126. 1-acyl-sn-glycerol-3-phosphate acyltransferase (1-16:0, 2-18:1), ER membrane (No1)
   pmet_r_2333 [endoplasmic reticulum membrane] + 0.0037037 prot_A0A109UVZ2 [cytoplasm] → coenzyme A [endoplasmic reticulum membrane] + phosphatidate (1-16:0, 2-18:1) [endoplasmic reticulum membrane]
   Genes: SLC1

127. 1-acyl-sn-glycerol-3-phosphate acyltransferase (1-16:0, 2-18:1), ER membrane (No2)
   pmet_r_2333 [endoplasmic reticulum membrane] + 0.0037037 prot_A0A0X8HRH7 [cytoplasm] → coenzyme A [endoplasmic reticulum membrane] + phosphatidate (1-16:0, 2-18:1) [endoplasmic reticulum membrane]
   Genes: ALE1

128. glycerol-3-phosphate acyltransferase (16:1), ER membrane, EC 2.3.1.15, 2.3.1.42
   palmitoleoyl-CoA(4-) + glycerol 3-phosphate → coenzyme A + 1-acyl-sn-glycerol 3-phosphate (16:1)  (endoplasmic reticulum membrane)
   Genes: SCT1 or GPT2

129. 1-acyl-sn-glycerol-3-phosphate acyltransferase (1-16:1, 2-16:1), ER membrane, EC 2.3.1.23, 2.3.1.51
   palmitoleoyl-CoA(4-) + 1-acyl-sn-glycerol 3-phosphate (16:1) → coenzyme A + phosphatidate (1-16:1, 2-16:1)  (endoplasmic reticulum membrane)
   Genes: ALE1

130. 1-acyl-sn-glycerol-3-phosphate acyltransferase (1-16:1, 2-18:1), ER membrane (arm)
   oleoyl-CoA + 1-acyl-sn-glycerol 3-phosphate (16:1) → pmet_r_2335  (endoplasmic reticulum membrane)
   Genes: SLC1 or ALE1

131. 1-acyl-sn-glycerol-3-phosphate acyltransferase (1-16:1, 2-18:1), ER membrane (No1)
   0.0037037 prot_A0A109UVZ2 [cytoplasm] + pmet_r_2335 [endoplasmic reticulum membrane] → coenzyme A [endoplasmic reticulum membrane] + phosphatidate (1-16:1, 2-18:1) [endoplasmic reticulum membrane]
   Genes: SLC1

132. 1-acyl-sn-glycerol-3-phosphate acyltransferase (1-16:1, 2-18:1), ER membrane (No2)
   0.0037037 prot_A0A0X8HRH7 [cytoplasm] + pmet_r_2335 [endoplasmic reticulum membrane] → coenzyme A [endoplasmic reticulum membrane] + phosphatidate (1-16:1, 2-18:1) [endoplasmic reticulum membrane]
   Genes: ALE1

133. glycerol-3-phosphate acyltransferase (18:0), ER membrane, EC 2.3.1.15, 2.3.1.42
   stearoyl-CoA + glycerol 3-phosphate → coenzyme A + 1-acyl-sn-glycerol 3-phosphate (18:0)  (endoplasmic reticulum membrane)
   Genes: GPT2

134. 1-acyl-sn-glycerol-3-phosphate acyltransferase (1-18:0, 2-16:1), ER membrane, EC 2.3.1.23, 2.3.1.51
   palmitoleoyl-CoA(4-) + 1-acyl-sn-glycerol 3-phosphate (18:0) → coenzyme A + phosphatidate (1-18:0, 2-16:1)  (endoplasmic reticulum membrane)
   Genes: ALE1

135. 1-acyl-sn-glycerol-3-phosphate acyltransferase (1-18:0, 2-18:1), ER membrane (arm)
   oleoyl-CoA + 1-acyl-sn-glycerol 3-phosphate (18:0) → pmet_r_2337  (endoplasmic reticulum membrane)
   Genes: SLC1 or ALE1

136. 1-acyl-sn-glycerol-3-phosphate acyltransferase (1-18:0, 2-18:1), ER membrane (No1)
   0.0037037 prot_A0A109UVZ2 [cytoplasm] + pmet_r_2337 [endoplasmic reticulum membrane] → coenzyme A [endoplasmic reticulum membrane] + phosphatidate (1-18:0, 2-18:1) [endoplasmic reticulum membrane]
   Genes: SLC1

137. 1-acyl-sn-glycerol-3-phosphate acyltransferase (1-18:0, 2-18:1), ER membrane (No2)
   0.0037037 prot_A0A0X8HRH7 [cytoplasm] + pmet_r_2337 [endoplasmic reticulum membrane] → coenzyme A [endoplasmic reticulum membrane] + phosphatidate (1-18:0, 2-18:1) [endoplasmic reticulum membrane]
   Genes: ALE1

138. glycerol-3-phosphate acyltransferase (18:1), ER membrane, EC 2.3.1.15, 2.3.1.42
   oleoyl-CoA + glycerol 3-phosphate → coenzyme A + 1-acyl-sn-glycerol 3-phosphate (18:1)  (endoplasmic reticulum membrane)
   Genes: GPT2

139. 1-acyl-sn-glycerol-3-phosphate acyltransferase (1-18:1, 2-16:1), ER membrane, EC 2.3.1.23, 2.3.1.51
   palmitoleoyl-CoA(4-) + 1-acyl-sn-glycerol 3-phosphate (18:1) → coenzyme A + phosphatidate (1-18:1, 2-16:1)  (endoplasmic reticulum membrane)
   Genes: ALE1

140. 1-acyl-sn-glycerol-3-phosphate acyltransferase (1-18:1, 2-18:1), ER membrane (arm)
   oleoyl-CoA + 1-acyl-sn-glycerol 3-phosphate (18:1) → pmet_r_2339  (endoplasmic reticulum membrane)
   Genes: SLC1 or ALE1

141. 1-acyl-sn-glycerol-3-phosphate acyltransferase (1-18:1, 2-18:1), ER membrane (No1)
   0.0037037 prot_A0A109UVZ2 [cytoplasm] + pmet_r_2339 [endoplasmic reticulum membrane] → coenzyme A [endoplasmic reticulum membrane] + phosphatidate (1-18:1, 2-18:1) [endoplasmic reticulum membrane]
   Genes: SLC1

142. 1-acyl-sn-glycerol-3-phosphate acyltransferase (1-18:1, 2-18:1), ER membrane (No2)
   0.0037037 prot_A0A0X8HRH7 [cytoplasm] + pmet_r_2339 [endoplasmic reticulum membrane] → coenzyme A [endoplasmic reticulum membrane] + phosphatidate (1-18:1, 2-18:1) [endoplasmic reticulum membrane]
   Genes: ALE1

143. dihydroxyacetone phosphate acyltransferase (16:0), ER membrane, EC 2.3.1.15, 2.3.1.42
   palmitoyl-CoA + dihydroxyacetone phosphate → coenzyme A + acylglycerone phosphate (16:0)  (endoplasmic reticulum membrane)
   Genes: SCT1 or GPT2

144. acyl dhap reductase (16:0), ER membrane, EC 1.1.1.101
   H+ + NADPH + acylglycerone phosphate (16:0) → NADP(+) + 1-acyl-sn-glycerol 3-phosphate (16:0)  (endoplasmic reticulum membrane)
   Genes: AYR1

145. dihydroxyacetone phosphate acyltransferase (16:1), ER membrane, EC 2.3.1.15, 2.3.1.42
   palmitoleoyl-CoA(4-) + dihydroxyacetone phosphate → coenzyme A + acylglycerone phosphate (16:1)  (endoplasmic reticulum membrane)
   Genes: SCT1 or GPT2

146. acyl dhap reductase (16:1), ER membrane, EC 1.1.1.101
   H+ + NADPH + acylglycerone phosphate (16:1) → NADP(+) + 1-acyl-sn-glycerol 3-phosphate (16:1)  (endoplasmic reticulum membrane)
   Genes: AYR1

147. dihydroxyacetone phosphate acyltransferase (18:0), ER membrane, EC 2.3.1.15, 2.3.1.42
   stearoyl-CoA + dihydroxyacetone phosphate → coenzyme A + acylglycerone phosphate (18:0)  (endoplasmic reticulum membrane)
   Genes: GPT2

148. acyl dhap reductase (18:0), ER membrane, EC 1.1.1.101
   H+ + NADPH + acylglycerone phosphate (18:0) → NADP(+) + 1-acyl-sn-glycerol 3-phosphate (18:0)  (endoplasmic reticulum membrane)
   Genes: AYR1

149. dihydroxyacetone phosphate acyltransferase (18:1), ER membrane, EC 2.3.1.15, 2.3.1.42
   oleoyl-CoA + dihydroxyacetone phosphate → coenzyme A + acylglycerone phosphate (18:1)  (endoplasmic reticulum membrane)
   Genes: GPT2

150. acyl dhap reductase (18:1), ER membrane, EC 1.1.1.101
   H+ + NADPH + acylglycerone phosphate (18:1) → NADP(+) + 1-acyl-sn-glycerol 3-phosphate (18:1)  (endoplasmic reticulum membrane)
   Genes: AYR1

151. glycerol-3-phosphate acyltransferase (16:0), lipid particle, EC 2.3.1.15, 2.3.1.42
   glycerol 3-phosphate + palmitoyl-CoA → coenzyme A + 1-acyl-sn-glycerol 3-phosphate (16:0)  (lipid particle)
   Genes: GPT2

152. 1-acyl-sn-glycerol-3-phosphate acyltransferase (1-16:0, 2-18:1), lipid particle (arm)
   oleoyl-CoA + 1-acyl-sn-glycerol 3-phosphate (16:0) → pmet_r_2340  (lipid particle)
   Genes: SLC1 or TGL4 or TGL5

153. 1-acyl-sn-glycerol-3-phosphate acyltransferase (1-16:0, 2-18:1), lipid particle (No1)
   0.0037037 prot_A0A109UVZ2 [cytoplasm] + pmet_r_2340 [lipid particle] → coenzyme A [lipid particle] + phosphatidate (1-16:0, 2-18:1) [lipid particle]
   Genes: SLC1

154. 1-acyl-sn-glycerol-3-phosphate acyltransferase (1-16:0, 2-18:1), lipid particle (No2)
   pmet_r_2340 [lipid particle] + 4.3862e-09 prot_A0A0X8HT89 [cytoplasm] → coenzyme A [lipid particle] + phosphatidate (1-16:0, 2-18:1) [lipid particle]
   Genes: TGL4

155. glycerol-3-phosphate acyltransferase (16:1), lipid particle, EC 2.3.1.15, 2.3.1.42
   glycerol 3-phosphate + palmitoleoyl-CoA(4-) → coenzyme A + 1-acyl-sn-glycerol 3-phosphate (16:1)  (lipid particle)
   Genes: GPT2

156. 1-acyl-sn-glycerol-3-phosphate acyltransferase (1-16:1, 2-18:1), lipid particle (arm)
   oleoyl-CoA + 1-acyl-sn-glycerol 3-phosphate (16:1) → pmet_r_2341  (lipid particle)
   Genes: SLC1 or TGL4 or TGL5

157. 1-acyl-sn-glycerol-3-phosphate acyltransferase (1-16:1, 2-18:1), lipid particle (No1)
   0.0037037 prot_A0A109UVZ2 [cytoplasm] + pmet_r_2341 [lipid particle] → coenzyme A [lipid particle] + phosphatidate (1-16:1, 2-18:1) [lipid particle]
   Genes: SLC1

158. 1-acyl-sn-glycerol-3-phosphate acyltransferase (1-16:1, 2-18:1), lipid particle (No2)
   4.3862e-09 prot_A0A0X8HT89 [cytoplasm] + pmet_r_2341 [lipid particle] → coenzyme A [lipid particle] + phosphatidate (1-16:1, 2-18:1) [lipid particle]
   Genes: TGL4

159. glycerol-3-phosphate acyltransferase (18:0), lipid particle, EC 2.3.1.15, 2.3.1.42
   glycerol 3-phosphate + stearoyl-CoA → coenzyme A + 1-acyl-sn-glycerol 3-phosphate (18:0)  (lipid particle)
   Genes: GPT2

160. 1-acyl-sn-glycerol-3-phosphate acyltransferase (1-18:0, 2-18:1), lipid particle (arm)
   oleoyl-CoA + 1-acyl-sn-glycerol 3-phosphate (18:0) → pmet_r_2342  (lipid particle)
   Genes: SLC1 or TGL4 or TGL5

161. 1-acyl-sn-glycerol-3-phosphate acyltransferase (1-18:0, 2-18:1), lipid particle (No1)
   0.0037037 prot_A0A109UVZ2 [cytoplasm] + pmet_r_2342 [lipid particle] → coenzyme A [lipid particle] + phosphatidate (1-18:0, 2-18:1) [lipid particle]
   Genes: SLC1

162. 1-acyl-sn-glycerol-3-phosphate acyltransferase (1-18:0, 2-18:1), lipid particle (No2)
   4.3862e-09 prot_A0A0X8HT89 [cytoplasm] + pmet_r_2342 [lipid particle] → coenzyme A [lipid particle] + phosphatidate (1-18:0, 2-18:1) [lipid particle]
   Genes: TGL4

163. glycerol-3-phosphate acyltransferase (18:1), lipid particle, EC 2.3.1.15, 2.3.1.42
   glycerol 3-phosphate + oleoyl-CoA → coenzyme A + 1-acyl-sn-glycerol 3-phosphate (18:1)  (lipid particle)
   Genes: GPT2

164. 1-acyl-sn-glycerol-3-phosphate acyltransferase (1-18:1, 2-18:1), lipid particle (arm)
   oleoyl-CoA + 1-acyl-sn-glycerol 3-phosphate (18:1) → pmet_r_2343  (lipid particle)
   Genes: SLC1 or TGL4 or TGL5

165. 1-acyl-sn-glycerol-3-phosphate acyltransferase (1-18:1, 2-18:1), lipid particle (No1)
   0.0037037 prot_A0A109UVZ2 [cytoplasm] + pmet_r_2343 [lipid particle] → coenzyme A [lipid particle] + phosphatidate (1-18:1, 2-18:1) [lipid particle]
   Genes: SLC1

166. 1-acyl-sn-glycerol-3-phosphate acyltransferase (1-18:1, 2-18:1), lipid particle (No2)
   4.3862e-09 prot_A0A0X8HT89 [cytoplasm] + pmet_r_2343 [lipid particle] → coenzyme A [lipid particle] + phosphatidate (1-18:1, 2-18:1) [lipid particle]
   Genes: TGL4

167. dihydroxyacetone phosphate acyltransferase (16:0), lipid particle, EC 2.3.1.15, 2.3.1.42
   dihydroxyacetone phosphate + palmitoyl-CoA → coenzyme A + acylglycerone phosphate (16:0)  (lipid particle)
   Genes: GPT2

168. acyl dhap reductase (16:0), lipid particle, EC 1.1.1.101
   H+ + acylglycerone phosphate (16:0) + NADPH → 1-acyl-sn-glycerol 3-phosphate (16:0) + NADP(+)  (lipid particle)
   Genes: AYR1

169. dihydroxyacetone phosphate acyltransferase (16:1), lipid particle, EC 2.3.1.15, 2.3.1.42
   dihydroxyacetone phosphate + palmitoleoyl-CoA(4-) → coenzyme A + acylglycerone phosphate (16:1)  (lipid particle)
   Genes: GPT2

170. acyl dhap reductase (16:1), lipid particle, EC 1.1.1.101
   H+ + acylglycerone phosphate (16:1) + NADPH → 1-acyl-sn-glycerol 3-phosphate (16:1) + NADP(+)  (lipid particle)
   Genes: AYR1

171. dihydroxyacetone phosphate acyltransferase (18:0), lipid particle, EC 2.3.1.15, 2.3.1.42
   dihydroxyacetone phosphate + stearoyl-CoA → coenzyme A + acylglycerone phosphate (18:0)  (lipid particle)
   Genes: GPT2

172. acyl dhap reductase (18:0), lipid particle, EC 1.1.1.101
   H+ + acylglycerone phosphate (18:0) + NADPH → 1-acyl-sn-glycerol 3-phosphate (18:0) + NADP(+)  (lipid particle)
   Genes: AYR1

173. dihydroxyacetone phosphate acyltransferase (18:1), lipid particle, EC 2.3.1.15, 2.3.1.42
   dihydroxyacetone phosphate + oleoyl-CoA → coenzyme A + acylglycerone phosphate (18:1)  (lipid particle)
   Genes: GPT2

174. acyl dhap reductase (18:1), lipid particle, EC 1.1.1.101
   H+ + acylglycerone phosphate (18:1) + NADPH → 1-acyl-sn-glycerol 3-phosphate (18:1) + NADP(+)  (lipid particle)
   Genes: AYR1

175. PE phospholipase B (1-16:0, 2-16:1), cell envelope, EC 3.1.1.5
   H2O + phosphatidylethanolamine (1-16:0, 2-16:1) → H+ + palmitoleate + 1-acylglycerophosphoethanolamine (16:0)  (cell envelope)
   Genes: PLB2

176. LPE phospholipase B (16:0), cell envelope, EC 3.1.1.5
   H2O + 1-acylglycerophosphoethanolamine (16:0) → H+ + palmitate + sn-glycero-3-phosphoethanolamine  (cell envelope)
   Genes: PLB2

177. PE phospholipase B (1-16:1, 2-16:1), cell envelope, EC 3.1.1.5
   H2O + phosphatidylethanolamine (1-16:1, 2-16:1) → H+ + palmitoleate + 1-acylglycerophosphoethanolamine (16:1)  (cell envelope)
   Genes: PLB2

178. LPE phospholipase B (16:1), cell envelope, EC 3.1.1.5
   H2O + 1-acylglycerophosphoethanolamine (16:1) → H+ + palmitoleate + sn-glycero-3-phosphoethanolamine  (cell envelope)
   Genes: PLB2

179. PE phospholipase B (1-18:0, 2-16:1), cell envelope, EC 3.1.1.5
   H2O + phosphatidylethanolamine (1-18:0, 2-16:1) → H+ + palmitoleate + 1-acylglycerophosphoethanolamine (18:0)  (cell envelope)
   Genes: PLB2

180. LPE phospholipase B (18:0), cell envelope, EC 3.1.1.5
   H2O + 1-acylglycerophosphoethanolamine (18:0) → H+ + stearate + sn-glycero-3-phosphoethanolamine  (cell envelope)
   Genes: PLB2

181. PE phospholipase B (1-18:1, 2-16:1), cell envelope, EC 3.1.1.5
   H2O + phosphatidylethanolamine (1-18:1, 2-16:1) → H+ + palmitoleate + 1-acylglycerophosphoethanolamine (18:1)  (cell envelope)
   Genes: PLB2

182. LPE phospholipase B (18:1), cell envelope, EC 3.1.1.5
   H2O + 1-acylglycerophosphoethanolamine (18:1) → H+ + oleate + sn-glycero-3-phosphoethanolamine  (cell envelope)
   Genes: PLB2

183. PE phospholipase B (1-16:0, 2-18:1), cell envelope, EC 3.1.1.5
   H2O + phosphatidylethanolamine (1-16:0, 2-18:1) → H+ + oleate + 1-acylglycerophosphoethanolamine (16:0)  (cell envelope)
   Genes: PLB2

184. PE phospholipase B (1-16:1, 2-18:1), cell envelope, EC 3.1.1.5
   H2O + phosphatidylethanolamine (1-16:1, 2-18:1) → H+ + oleate + 1-acylglycerophosphoethanolamine (16:1)  (cell envelope)
   Genes: PLB2

185. PE phospholipase B (1-18:0, 2-18:1), cell envelope, EC 3.1.1.5
   H2O + phosphatidylethanolamine (1-18:0, 2-18:1) → H+ + oleate + 1-acylglycerophosphoethanolamine (18:0)  (cell envelope)
   Genes: PLB2

186. PE phospholipase B (1-18:1, 2-18:1), cell envelope, EC 3.1.1.5
   H2O + phosphatidylethanolamine (1-18:1, 2-18:1) → H+ + oleate + 1-acylglycerophosphoethanolamine (18:1)  (cell envelope)
   Genes: PLB2

187. PS phospholipase B (1-16:0, 2-16:1), cell envelope, EC 3.1.1.5
   H2O + phosphatidyl-L-serine (1-16:0, 2-16:1) → H+ + palmitoleate + 1-acylglycerophosphoserine (16:0)  (cell envelope)
   Genes: PLB2 or PLB3

188. LPS phospholipase B (16:0), cell envelope, EC 3.1.1.5
   H2O + 1-acylglycerophosphoserine (16:0) → H+ + palmitate + sn-glycero-3-phosphoserine  (cell envelope)
   Genes: PLB2 or PLB3

189. PS phospholipase B (1-16:1, 2-16:1), cell envelope, EC 3.1.1.5
   H2O + phosphatidyl-L-serine (1-16:1, 2-16:1) → H+ + palmitoleate + 1-acylglycerophosphoserine (16:1)  (cell envelope)
   Genes: PLB2 or PLB3

190. LPS phospholipase B (16:1), cell envelope, EC 3.1.1.5
   H2O + 1-acylglycerophosphoserine (16:1) → H+ + palmitoleate + sn-glycero-3-phosphoserine  (cell envelope)
   Genes: PLB2 or PLB3

191. PS phospholipase B (1-18:0, 2-16:1), cell envelope, EC 3.1.1.5
   H2O + phosphatidyl-L-serine (1-18:0, 2-16:1) → H+ + palmitoleate + 1-acylglycerophosphoserine (18:0)  (cell envelope)
   Genes: PLB2 or PLB3

192. LPS phospholipase B (18:0), cell envelope, EC 3.1.1.5
   H2O + 1-acylglycerophosphoserine (18:0) → H+ + stearate + sn-glycero-3-phosphoserine  (cell envelope)
   Genes: PLB2 or PLB3

193. PS phospholipase B (1-18:1, 2-16:1), cell envelope, EC 3.1.1.5
   H2O + phosphatidyl-L-serine (1-18:1, 2-16:1) → H+ + palmitoleate + 1-acylglycerophosphoserine (18:1)  (cell envelope)
   Genes: PLB2 or PLB3

194. LPS phospholipase B (18:1), cell envelope, EC 3.1.1.5
   H2O + 1-acylglycerophosphoserine (18:1) → H+ + oleate + sn-glycero-3-phosphoserine  (cell envelope)
   Genes: PLB2 or PLB3

195. PS phospholipase B (1-16:0, 2-18:1), cell envelope, EC 3.1.1.5
   H2O + phosphatidyl-L-serine (1-16:0, 2-18:1) → H+ + oleate + 1-acylglycerophosphoserine (16:0)  (cell envelope)
   Genes: PLB2 or PLB3

196. PS phospholipase B (1-16:1, 2-18:1), cell envelope, EC 3.1.1.5
   H2O + phosphatidyl-L-serine (1-16:1, 2-18:1) → H+ + oleate + 1-acylglycerophosphoserine (16:1)  (cell envelope)
   Genes: PLB2 or PLB3

197. PS phospholipase B (1-18:0, 2-18:1), cell envelope, EC 3.1.1.5
   H2O + phosphatidyl-L-serine (1-18:0, 2-18:1) → H+ + oleate + 1-acylglycerophosphoserine (18:0)  (cell envelope)
   Genes: PLB2 or PLB3

198. PS phospholipase B (1-18:1, 2-18:1), cell envelope, EC 3.1.1.5
   H2O + phosphatidyl-L-serine (1-18:1, 2-18:1) → H+ + oleate + 1-acylglycerophosphoserine (18:1)  (cell envelope)
   Genes: PLB2 or PLB3

199. PI phospholipase B (1-16:0, 2-16:1), cell envelope, EC 3.1.1.5
   1-phosphatidyl-1D-myo-inositol (1-16:0, 2-16:1) + H2O → H+ + palmitoleate + 1-acylglycerophosphoinositol (16:0)  (cell envelope)
   Genes: PLB3

200. LPI phospholipase B (16:0), cell envelope, EC 3.1.1.5
   H2O + 1-acylglycerophosphoinositol (16:0) → H+ + palmitate + 1-(sn-glycero-3-phospho)-1D-myo-inositol  (cell envelope)
   Genes: PLB3

201. PI phospholipase B (1-16:1, 2-16:1), cell envelope, EC 3.1.1.5
   1-phosphatidyl-1D-myo-inositol (1-16:1, 2-16:1) + H2O → H+ + palmitoleate + 1-acylglycerophosphoinositol (16:1)  (cell envelope)
   Genes: PLB3

202. LPI phospholipase B (16:1), cell envelope, EC 3.1.1.5
   H2O + 1-acylglycerophosphoinositol (16:1) → H+ + palmitoleate + 1-(sn-glycero-3-phospho)-1D-myo-inositol  (cell envelope)
   Genes: PLB3

203. PI phospholipase B (1-18:0, 2-16:1), cell envelope, EC 3.1.1.5
   1-phosphatidyl-1D-myo-inositol (1-18:0, 2-16:1) + H2O → H+ + palmitoleate + 1-acylglycerophosphoinositol (18:0)  (cell envelope)
   Genes: PLB3

204. LPI phospholipase B (18:0), cell envelope, EC 3.1.1.5
   H2O + 1-acylglycerophosphoinositol (18:0) → H+ + stearate + 1-(sn-glycero-3-phospho)-1D-myo-inositol  (cell envelope)
   Genes: PLB3

205. PI phospholipase B (1-18:1, 2-16:1), cell envelope, EC 3.1.1.5
   1-phosphatidyl-1D-myo-inositol (1-18:1, 2-16:1) + H2O → H+ + palmitoleate + 1-acylglycerophosphoinositol (18:1)  (cell envelope)
   Genes: PLB3

206. LPI phospholipase B (18:1), cell envelope, EC 3.1.1.5
   H2O + 1-acylglycerophosphoinositol (18:1) → H+ + oleate + 1-(sn-glycero-3-phospho)-1D-myo-inositol  (cell envelope)
   Genes: PLB3

207. PI phospholipase B (1-16:0, 2-18:1), cell envelope, EC 3.1.1.5
   1-phosphatidyl-1D-myo-inositol (1-16:0, 2-18:1) + H2O → H+ + oleate + 1-acylglycerophosphoinositol (16:0)  (cell envelope)
   Genes: PLB3

208. PI phospholipase B (1-16:1, 2-18:1), cell envelope, EC 3.1.1.5
   1-phosphatidyl-1D-myo-inositol (1-16:1, 2-18:1) + H2O → H+ + oleate + 1-acylglycerophosphoinositol (16:1)  (cell envelope)
   Genes: PLB3

209. PI phospholipase B (1-18:0, 2-18:1), cell envelope, EC 3.1.1.5
   1-phosphatidyl-1D-myo-inositol (1-18:0, 2-18:1) + H2O → H+ + oleate + 1-acylglycerophosphoinositol (18:0)  (cell envelope)
   Genes: PLB3

210. PI phospholipase B (1-18:1, 2-18:1), cell envelope, EC 3.1.1.5
   1-phosphatidyl-1D-myo-inositol (1-18:1, 2-18:1) + H2O → H+ + oleate + 1-acylglycerophosphoinositol (18:1)  (cell envelope)
   Genes: PLB3

211. PC phospholipase D (1-16:0, 2-16:1), cell envelope, EC 3.1.4.4
   phosphatidylcholine (1-16:0, 2-16:1) + H2O → choline + H+ + phosphatidate (1-16:0, 2-16:1)  (cell envelope)
   Genes: AW171_hschr21190

212. PC phospholipase D (1-16:1, 2-16:1), cell envelope, EC 3.1.4.4
   H2O + phosphatidylcholine (1-16:1, 2-16:1) → choline + H+ + phosphatidate (1-16:1, 2-16:1)  (cell envelope)
   Genes: AW171_hschr21190

213. PC phospholipase D (1-18:0, 2-16:1), cell envelope, EC 3.1.4.4
   H2O + phosphatidylcholine (1-18:0, 2-16:1) → choline + H+ + phosphatidate (1-18:0, 2-16:1)  (cell envelope)
   Genes: AW171_hschr21190

214. PC phospholipase D (1-18:1, 2-16:1), cell envelope, EC 3.1.4.4
   H2O + phosphatidylcholine (1-18:1, 2-16:1) → choline + H+ + phosphatidate (1-18:1, 2-16:1)  (cell envelope)
   Genes: AW171_hschr21190

215. PC phospholipase D (1-16:0, 2-18:1), cell envelope, EC 3.1.4.4
   H2O + phosphatidylcholine (1-16:0, 2-18:1) → choline + H+ + phosphatidate (1-16:0, 2-18:1)  (cell envelope)
   Genes: AW171_hschr21190

216. PC phospholipase D (1-16:1, 2-18:1), cell envelope, EC 3.1.4.4
   H2O + phosphatidylcholine (1-16:1, 2-18:1) → choline + H+ + phosphatidate (1-16:1, 2-18:1)  (cell envelope)
   Genes: AW171_hschr21190

217. PC phospholipase D (1-18:0, 2-18:1), cell envelope, EC 3.1.4.4
   H2O + phosphatidylcholine (1-18:0, 2-18:1) → choline + H+ + phosphatidate (1-18:0, 2-18:1)  (cell envelope)
   Genes: AW171_hschr21190

218. PC phospholipase D (1-18:1, 2-18:1), cell envelope, EC 3.1.4.4
   H2O + phosphatidylcholine (1-18:1, 2-18:1) → choline + H+ + phosphatidate (1-18:1, 2-18:1)  (cell envelope)
   Genes: AW171_hschr21190

219. DGPP phosphatase (1-16:0, 2-16:1), vacuolar membrane, EC 3.1.3.4, 3.1.3.81
   H2O + 1,2-diacylglycerol 3-diphosphate (1-16:0, 2-16:1) → phosphatidate (1-16:0, 2-16:1) + phosphate + H+  (vacuolar membrane)
   Genes: DPP1

220. PA phosphatase (1-16:0, 2-16:1), vacuolar membrane, EC 3.1.3.4, 3.1.3.81
   phosphatidate (1-16:0, 2-16:1) + H2O → phosphate + diglyceride (1-16:0, 2-16:1)  (vacuolar membrane)
   Genes: DPP1

221. DGPP phosphatase (1-16:1, 2-16:1), vacuolar membrane, EC 3.1.3.4, 3.1.3.81
   H2O + 1,2-diacylglycerol 3-diphosphate (1-16:1, 2-16:1) → phosphate + phosphatidate (1-16:1, 2-16:1) + H+  (vacuolar membrane)
   Genes: DPP1

222. PA phosphatase (1-16:1, 2-16:1), vacuolar membrane, EC 3.1.3.4, 3.1.3.81
   H2O + phosphatidate (1-16:1, 2-16:1) → phosphate + diglyceride (1-16:1, 2-16:1)  (vacuolar membrane)
   Genes: DPP1

223. DGPP phosphatase (1-18:0, 2-16:1), vacuolar membrane, EC 3.1.3.4, 3.1.3.81
   H2O + 1,2-diacylglycerol 3-diphosphate (1-18:0, 2-16:1) → phosphate + phosphatidate (1-18:0, 2-16:1) + H+  (vacuolar membrane)
   Genes: DPP1

224. PA phosphatase (1-18:0, 2-16:1), vacuolar membrane, EC 3.1.3.4, 3.1.3.81
   H2O + phosphatidate (1-18:0, 2-16:1) → phosphate + diglyceride (1-18:0, 2-16:1)  (vacuolar membrane)
   Genes: DPP1

225. DGPP phosphatase (1-18:1, 2-16:1), vacuolar membrane, EC 3.1.3.4, 3.1.3.81
   H2O + 1,2-diacylglycerol 3-diphosphate (1-18:1, 2-16:1) → phosphate + phosphatidate (1-18:1, 2-16:1) + H+  (vacuolar membrane)
   Genes: DPP1

226. PA phosphatase (1-18:1, 2-16:1), vacuolar membrane, EC 3.1.3.4, 3.1.3.81
   H2O + phosphatidate (1-18:1, 2-16:1) → phosphate + diglyceride (1-18:1, 2-16:1)  (vacuolar membrane)
   Genes: DPP1

227. DGPP phosphatase (1-16:0, 2-18:1), vacuolar membrane, EC 3.1.3.4, 3.1.3.81
   H2O + 1,2-diacylglycerol 3-diphosphate (1-16:0, 2-18:1) → phosphate + phosphatidate (1-16:0, 2-18:1) + H+  (vacuolar membrane)
   Genes: DPP1

228. PA phosphatase (1-16:0, 2-18:1), vacuolar membrane, EC 3.1.3.4, 3.1.3.81
   H2O + phosphatidate (1-16:0, 2-18:1) → phosphate + diglyceride (1-16:0, 2-18:1)  (vacuolar membrane)
   Genes: DPP1

229. DGPP phosphatase (1-16:1, 2-18:1), vacuolar membrane, EC 3.1.3.4, 3.1.3.81
   H2O + 1,2-diacylglycerol 3-diphosphate (1-16:1, 2-18:1) → phosphate + phosphatidate (1-16:1, 2-18:1) + H+  (vacuolar membrane)
   Genes: DPP1

230. PA phosphatase (1-16:1, 2-18:1), vacuolar membrane, EC 3.1.3.4, 3.1.3.81
   H2O + phosphatidate (1-16:1, 2-18:1) → phosphate + diglyceride (1-16:1, 2-18:1)  (vacuolar membrane)
   Genes: DPP1

231. DGPP phosphatase (1-18:0, 2-18:1), vacuolar membrane, EC 3.1.3.4, 3.1.3.81
   H2O + 1,2-diacylglycerol 3-diphosphate (1-18:0, 2-18:1) → phosphate + phosphatidate (1-18:0, 2-18:1) + H+  (vacuolar membrane)
   Genes: DPP1

232. PA phosphatase (1-18:0, 2-18:1), vacuolar membrane, EC 3.1.3.4, 3.1.3.81
   H2O + phosphatidate (1-18:0, 2-18:1) → phosphate + diglyceride (1-18:0, 2-18:1)  (vacuolar membrane)
   Genes: DPP1

233. DGPP phosphatase (1-18:1, 2-18:1), vacuolar membrane, EC 3.1.3.4, 3.1.3.81
   H2O + 1,2-diacylglycerol 3-diphosphate (1-18:1, 2-18:1) → phosphate + phosphatidate (1-18:1, 2-18:1) + H+  (vacuolar membrane)
   Genes: DPP1

234. PA phosphatase (1-18:1, 2-18:1), vacuolar membrane, EC 3.1.3.4, 3.1.3.81
   H2O + phosphatidate (1-18:1, 2-18:1) → phosphate + diglyceride (1-18:1, 2-18:1)  (vacuolar membrane)
   Genes: DPP1

235. lysoPA phosphatase (16:0), vacuolar membrane, EC 3.1.3.4, 3.1.3.81
   H2O + 1-acyl-sn-glycerol 3-phosphate (16:0) → phosphate + 1-monoglyceride (16:0)  (vacuolar membrane)
   Genes: DPP1

236. lysoPA phosphatase (16:1), vacuolar membrane, EC 3.1.3.4, 3.1.3.81
   H2O + 1-acyl-sn-glycerol 3-phosphate (16:1) → phosphate + 1-monoglyceride (16:1)  (vacuolar membrane)
   Genes: DPP1

237. lysoPA phosphatase (18:0), vacuolar membrane, EC 3.1.3.4, 3.1.3.81
   H2O + 1-acyl-sn-glycerol 3-phosphate (18:0) → phosphate + 1-monoglyceride (18:0)  (vacuolar membrane)
   Genes: DPP1

238. lysoPA phosphatase (18:1), vacuolar membrane, EC 3.1.3.4, 3.1.3.81
   H2O + 1-acyl-sn-glycerol 3-phosphate (18:1) → phosphate + 1-monoglyceride (18:1)  (vacuolar membrane)
   Genes: DPP1

239. PS decarboxylase (1-16:0, 2-16:1), mitochondrial membrane (No1)
   H+ [mitochondrial membrane] + phosphatidyl-L-serine (1-16:0, 2-16:1) [mitochondrial membrane] + 0.0052083 prot_A0A109UXL7 [cytoplasm] → carbon dioxide [mitochondrial membrane] + phosphatidylethanolamine (1-16:0, 2-16:1) [mitochondrial membrane]
   Genes: PSD1

240. PS decarboxylase (1-16:1, 2-16:1), mitochondrial membrane (No1)
   H+ [mitochondrial membrane] + phosphatidyl-L-serine (1-16:1, 2-16:1) [mitochondrial membrane] + 0.0052083 prot_A0A109UXL7 [cytoplasm] → carbon dioxide [mitochondrial membrane] + phosphatidylethanolamine (1-16:1, 2-16:1) [mitochondrial membrane]
   Genes: PSD1

241. PS decarboxylase (1-18:0, 2-16:1), mitochondrial membrane (No1)
   H+ [mitochondrial membrane] + phosphatidyl-L-serine (1-18:0, 2-16:1) [mitochondrial membrane] + 0.0052083 prot_A0A109UXL7 [cytoplasm] → carbon dioxide [mitochondrial membrane] + phosphatidylethanolamine (1-18:0, 2-16:1) [mitochondrial membrane]
   Genes: PSD1

242. PS decarboxylase (1-18:1, 2-16:1), mitochondrial membrane (No1)
   H+ [mitochondrial membrane] + phosphatidyl-L-serine (1-18:1, 2-16:1) [mitochondrial membrane] + 0.0052083 prot_A0A109UXL7 [cytoplasm] → carbon dioxide [mitochondrial membrane] + phosphatidylethanolamine (1-18:1, 2-16:1) [mitochondrial membrane]
   Genes: PSD1

243. PS decarboxylase (1-16:0, 2-18:1), mitochondrial membrane (No1)
   H+ [mitochondrial membrane] + phosphatidyl-L-serine (1-16:0, 2-18:1) [mitochondrial membrane] + 0.0052083 prot_A0A109UXL7 [cytoplasm] → carbon dioxide [mitochondrial membrane] + phosphatidylethanolamine (1-16:0, 2-18:1) [mitochondrial membrane]
   Genes: PSD1

244. PS decarboxylase (1-16:1, 2-18:1), mitochondrial membrane (No1)
   H+ [mitochondrial membrane] + phosphatidyl-L-serine (1-16:1, 2-18:1) [mitochondrial membrane] + 0.0052083 prot_A0A109UXL7 [cytoplasm] → carbon dioxide [mitochondrial membrane] + phosphatidylethanolamine (1-16:1, 2-18:1) [mitochondrial membrane]
   Genes: PSD1

245. PS decarboxylase (1-18:0, 2-18:1), mitochondrial membrane (No1)
   H+ [mitochondrial membrane] + phosphatidyl-L-serine (1-18:0, 2-18:1) [mitochondrial membrane] + 0.0052083 prot_A0A109UXL7 [cytoplasm] → carbon dioxide [mitochondrial membrane] + phosphatidylethanolamine (1-18:0, 2-18:1) [mitochondrial membrane]
   Genes: PSD1

246. PS decarboxylase (1-18:1, 2-18:1), mitochondrial membrane (No1)
   H+ [mitochondrial membrane] + phosphatidyl-L-serine (1-18:1, 2-18:1) [mitochondrial membrane] + 0.0052083 prot_A0A109UXL7 [cytoplasm] → carbon dioxide [mitochondrial membrane] + phosphatidylethanolamine (1-18:1, 2-18:1) [mitochondrial membrane]
   Genes: PSD1

247. PS decarboxylase (1-16:0, 2-16:1), Golgi membrane (No1)
   phosphatidyl-L-serine (1-16:0, 2-16:1) [Golgi membrane] + H+ [Golgi membrane] + 0.0052083 prot_A0A0X8HWL3 [cytoplasm] → carbon dioxide [Golgi membrane] + phosphatidylethanolamine (1-16:0, 2-16:1) [Golgi membrane]
   Genes: PSD2

248. PS decarboxylase (1-16:1, 2-16:1), Golgi membrane (No1)
   H+ [Golgi membrane] + phosphatidyl-L-serine (1-16:1, 2-16:1) [Golgi membrane] + 0.0052083 prot_A0A0X8HWL3 [cytoplasm] → carbon dioxide [Golgi membrane] + phosphatidylethanolamine (1-16:1, 2-16:1) [Golgi membrane]
   Genes: PSD2

249. PS decarboxylase (1-18:0, 2-16:1), Golgi membrane (No1)
   H+ [Golgi membrane] + phosphatidyl-L-serine (1-18:0, 2-16:1) [Golgi membrane] + 0.0052083 prot_A0A0X8HWL3 [cytoplasm] → carbon dioxide [Golgi membrane] + phosphatidylethanolamine (1-18:0, 2-16:1) [Golgi membrane]
   Genes: PSD2

250. PS decarboxylase (1-18:1, 2-16:1), Golgi membrane (No1)
   H+ [Golgi membrane] + phosphatidyl-L-serine (1-18:1, 2-16:1) [Golgi membrane] + 0.0052083 prot_A0A0X8HWL3 [cytoplasm] → carbon dioxide [Golgi membrane] + phosphatidylethanolamine (1-18:1, 2-16:1) [Golgi membrane]
   Genes: PSD2

251. PS decarboxylase (1-16:0, 2-18:1), Golgi membrane (No1)
   H+ [Golgi membrane] + phosphatidyl-L-serine (1-16:0, 2-18:1) [Golgi membrane] + 0.0052083 prot_A0A0X8HWL3 [cytoplasm] → carbon dioxide [Golgi membrane] + phosphatidylethanolamine (1-16:0, 2-18:1) [Golgi membrane]
   Genes: PSD2

252. PS decarboxylase (1-16:1, 2-18:1), Golgi membrane (No1)
   H+ [Golgi membrane] + phosphatidyl-L-serine (1-16:1, 2-18:1) [Golgi membrane] + 0.0052083 prot_A0A0X8HWL3 [cytoplasm] → carbon dioxide [Golgi membrane] + phosphatidylethanolamine (1-16:1, 2-18:1) [Golgi membrane]
   Genes: PSD2

253. PS decarboxylase (1-18:0, 2-18:1), Golgi membrane (No1)
   H+ [Golgi membrane] + phosphatidyl-L-serine (1-18:0, 2-18:1) [Golgi membrane] + 0.0052083 prot_A0A0X8HWL3 [cytoplasm] → carbon dioxide [Golgi membrane] + phosphatidylethanolamine (1-18:0, 2-18:1) [Golgi membrane]
   Genes: PSD2

254. PS decarboxylase (1-18:1, 2-18:1), Golgi membrane (No1)
   H+ [Golgi membrane] + phosphatidyl-L-serine (1-18:1, 2-18:1) [Golgi membrane] + 0.0052083 prot_A0A0X8HWL3 [cytoplasm] → carbon dioxide [Golgi membrane] + phosphatidylethanolamine (1-18:1, 2-18:1) [Golgi membrane]
   Genes: PSD2

255. PS decarboxylase (1-16:0, 2-16:1), vacuolar membrane (No1)
   phosphatidyl-L-serine (1-16:0, 2-16:1) [vacuolar membrane] + H+ [vacuolar membrane] + 0.0052083 prot_A0A0X8HWL3 [cytoplasm] → carbon dioxide [vacuolar membrane] + phosphatidylethanolamine (1-16:0, 2-16:1) [vacuolar membrane]
   Genes: PSD2

256. PS decarboxylase (1-16:1, 2-16:1), vacuolar membrane (No1)
   H+ [vacuolar membrane] + phosphatidyl-L-serine (1-16:1, 2-16:1) [vacuolar membrane] + 0.0052083 prot_A0A0X8HWL3 [cytoplasm] → carbon dioxide [vacuolar membrane] + phosphatidylethanolamine (1-16:1, 2-16:1) [vacuolar membrane]
   Genes: PSD2

257. PS decarboxylase (1-18:0, 2-16:1), vacuolar membrane (No1)
   H+ [vacuolar membrane] + phosphatidyl-L-serine (1-18:0, 2-16:1) [vacuolar membrane] + 0.0052083 prot_A0A0X8HWL3 [cytoplasm] → carbon dioxide [vacuolar membrane] + phosphatidylethanolamine (1-18:0, 2-16:1) [vacuolar membrane]
   Genes: PSD2

258. PS decarboxylase (1-18:1, 2-16:1), vacuolar membrane (No1)
   H+ [vacuolar membrane] + phosphatidyl-L-serine (1-18:1, 2-16:1) [vacuolar membrane] + 0.0052083 prot_A0A0X8HWL3 [cytoplasm] → carbon dioxide [vacuolar membrane] + phosphatidylethanolamine (1-18:1, 2-16:1) [vacuolar membrane]
   Genes: PSD2

259. PS decarboxylase (1-16:0, 2-18:1), vacuolar membrane (No1)
   H+ [vacuolar membrane] + phosphatidyl-L-serine (1-16:0, 2-18:1) [vacuolar membrane] + 0.0052083 prot_A0A0X8HWL3 [cytoplasm] → carbon dioxide [vacuolar membrane] + phosphatidylethanolamine (1-16:0, 2-18:1) [vacuolar membrane]
   Genes: PSD2

260. PS decarboxylase (1-16:1, 2-18:1), vacuolar membrane (No1)
   H+ [vacuolar membrane] + phosphatidyl-L-serine (1-16:1, 2-18:1) [vacuolar membrane] + 0.0052083 prot_A0A0X8HWL3 [cytoplasm] → carbon dioxide [vacuolar membrane] + phosphatidylethanolamine (1-16:1, 2-18:1) [vacuolar membrane]
   Genes: PSD2

261. PS decarboxylase (1-18:0, 2-18:1), vacuolar membrane (No1)
   H+ [vacuolar membrane] + phosphatidyl-L-serine (1-18:0, 2-18:1) [vacuolar membrane] + 0.0052083 prot_A0A0X8HWL3 [cytoplasm] → carbon dioxide [vacuolar membrane] + phosphatidylethanolamine (1-18:0, 2-18:1) [vacuolar membrane]
   Genes: PSD2

262. PS decarboxylase (1-18:1, 2-18:1), vacuolar membrane (No1)
   H+ [vacuolar membrane] + phosphatidyl-L-serine (1-18:1, 2-18:1) [vacuolar membrane] + 0.0052083 prot_A0A0X8HWL3 [cytoplasm] → carbon dioxide [vacuolar membrane] + phosphatidylethanolamine (1-18:1, 2-18:1) [vacuolar membrane]
   Genes: PSD2

263. TAG lipase (1-16:0, 2-16:1, 3-16:0), lipid particle (arm)
   triglyceride (1-16:0, 2-16:1, 3-16:0) + H2O → pmet_r_3264  (lipid particle)
   Genes: LDH1 or TGL4 or TGL3 or TGL5 or ATG15

264. TAG lipase (1-16:0, 2-16:1, 3-16:0), lipid particle (No1)
   pmet_r_3264 [lipid particle] + 4.3862e-09 prot_A0A120K287 [cytoplasm] → H+ [lipid particle] + palmitate [lipid particle] + diglyceride (1-16:0, 2-16:1) [lipid particle]
   Genes: LDH1

265. TAG lipase (1-16:0, 2-16:1, 3-16:0), lipid particle (No2)
   4.3862e-09 prot_A0A0X8HT89 [cytoplasm] + pmet_r_3264 [lipid particle] → H+ [lipid particle] + palmitate [lipid particle] + diglyceride (1-16:0, 2-16:1) [lipid particle]
   Genes: TGL4

266. TAG lipase (1-16:0, 2-16:1, 3-16:0), lipid particle (No3)
   pmet_r_3264 [lipid particle] + 4.3862e-09 prot_A0A0X8HV47 [cytoplasm] → H+ [lipid particle] + palmitate [lipid particle] + diglyceride (1-16:0, 2-16:1) [lipid particle]
   Genes: TGL3

267. TAG lipase (1-16:0, 2-16:1, 3-16:0), lipid particle (No4)
   pmet_r_3264 [lipid particle] + 4.3862e-09 prot_A0A109V0K4 [cytoplasm] → H+ [lipid particle] + palmitate [lipid particle] + diglyceride (1-16:0, 2-16:1) [lipid particle]
   Genes: ATG15

268. TAG lipase (1-16:0, 2-16:1, 3-16:1), lipid particle (arm)
   triglyceride (1-16:0, 2-16:1, 3-16:1) + H2O → pmet_r_3265  (lipid particle)
   Genes: LDH1 or TGL4 or TGL3 or TGL5

269. TAG lipase (1-16:0, 2-16:1, 3-16:1), lipid particle (No1)
   4.3862e-09 prot_A0A120K287 [cytoplasm] + pmet_r_3265 [lipid particle] → H+ [lipid particle] + palmitoleate [lipid particle] + diglyceride (1-16:0, 2-16:1) [lipid particle]
   Genes: LDH1

270. TAG lipase (1-16:0, 2-16:1, 3-16:1), lipid particle (No2)
   4.3862e-09 prot_A0A0X8HT89 [cytoplasm] + pmet_r_3265 [lipid particle] → H+ [lipid particle] + palmitoleate [lipid particle] + diglyceride (1-16:0, 2-16:1) [lipid particle]
   Genes: TGL4

271. TAG lipase (1-16:0, 2-16:1, 3-16:1), lipid particle (No3)
   4.3862e-09 prot_A0A0X8HV47 [cytoplasm] + pmet_r_3265 [lipid particle] → H+ [lipid particle] + palmitoleate [lipid particle] + diglyceride (1-16:0, 2-16:1) [lipid particle]
   Genes: TGL3

272. TAG lipase (1-16:0, 2-16:1, 3-18:0), lipid particle (arm)
   triglyceride (1-16:0, 2-16:1, 3-18:0) + H2O → pmet_r_3266  (lipid particle)
   Genes: LDH1 or TGL4 or TGL3 or TGL5

273. TAG lipase (1-16:0, 2-16:1, 3-18:0), lipid particle (No1)
   4.3862e-09 prot_A0A120K287 [cytoplasm] + pmet_r_3266 [lipid particle] → H+ [lipid particle] + stearate [lipid particle] + diglyceride (1-16:0, 2-16:1) [lipid particle]
   Genes: LDH1